Organism: Tsukamurella tyrosinosolvens. Proteins placed by automatic annotation (unreviewed entries).

Member: diacylglycerol O-acyltransferase (EC 2.3.1.20). Genes: SAMN04489793_0926 (A0A1H4MPT1), SAMN04489793_2356 (A0A1H4SQ69), SAMN04489793_4389 (A0A1H4Z0R5)
  an acyl-CoA + a 1,2-diacyl-sn-glycerol = a triacyl-sn-glycerol + CoA [RHEA:10868]

Pathway: triacylglycerol biosynthesis (glycerolipid metabolism) in Tsukamurella tyrosinosolvens.
